One subsystem of Gut microbiome atlas model msp_0899, a genome-scale metabolic model of unclassified Clostridiales 4 (metagenomic species pangenome msp_0899): 10 reactions.
The model file names no subsystems; reactions are grouped by the subsystem or pathway that their identifiers have in BiGG, VMH, KEGG or MetaCyc, so a group may be only a fragment of its pathway.

1. Hexosaminidase, EC 3.2.1.52
   H2O + Chitobiose => 2 N-Acetyl-D-glucosamine  (cytosol)

2. D-Glucosamine 1-phosphate 1,6-phosphomutase, EC 5.4.2.10, 5.4.2.2
   D-Glucosamine1-phosphate <=> D-Glucosamine phosphate  (cytosol)

3. Acetyl-CoA:D-glucosamine-1-phosphate N-acetyltransferase, EC 2.3.1.157, 2.3.1.4
   Acetyl-CoA + D-Glucosamine1-phosphate => CoA + H+ + N-Acetyl-D-glucosamine1-phosphate  (cytosol)

4. UTP:N-acetyl-alpha-D-glucosamine-1-phosphate uridylyltransferase, EC 2.7.7.23
   UTP + N-Acetyl-D-glucosamine1-phosphate <=> PPi + UDP-N-acetylglucosamine  (cytosol)

5. UDP-N-acetyl-D-glucosamine 2-epimerase, EC 5.1.3.14
   UDP-N-acetylglucosamine <=> UDP-N-acetyl-D-mannosamine  (cytosol)

6. rxn01953, EC 3.1.4.-, 5.1.3.14
   H2O + UDP-N-acetyl-D-mannosamine => UDP + N-Acetyl-D-mannosamine  (cytosol)

7. Phosphoenolpyruvate:UDP-N-acetyl-D-glucosamine, EC 2.5.1.7
   UDP-N-acetylglucosamine + Phosphoenolpyruvate <=> Phosphate + H+ + UDP-N-acetylglucosamine enolpyruvate  (cytosol)

8. UDP-N-acetylmuramate:NADP+ oxidoreductase, EC 1.1.1.158
   NADH + H+ + UDP-N-acetylglucosamine enolpyruvate => NAD + UDP-MurNAc  (cytosol)

9. UDP-N-acetylmuramate:NADP+ oxidoreductase, EC 1.1.1.158
   NADPH + H+ + UDP-N-acetylglucosamine enolpyruvate => NADP + UDP-MurNAc  (cytosol)

10. N-acetylmuramate 6-phosphate hydrolase, EC 4.2.1.126
   H2O + MurNAc 6-phosphate => D-Lactate + N-Acetyl-D-glucosamine 6-phosphate  (cytosol)

Subsystem: Amino sugar and nucleotide sugar metabolism